Regulon: LOC_Os07g47330 targets (part 7 of 9)
Species: Oryza sativa Japonica Group
Database: PlantRegMap

Genes with the motif in their promoter, continued:
LOC_Os08g08205 LOC_Os08g08220 LOC_Os08g08230 LOC_Os08g08260 LOC_Os08g08310 LOC_Os08g08320 LOC_Os08g08400 LOC_Os08g08420 LOC_Os08g08500 LOC_Os08g08510 LOC_Os08g08520 LOC_Os08g08530 LOC_Os08g08570 LOC_Os08g08655 LOC_Os08g08740 LOC_Os08g08790 LOC_Os08g08860 LOC_Os08g08890 LOC_Os08g08950 LOC_Os08g09100 LOC_Os08g09110 LOC_Os08g09170 LOC_Os08g09180 LOC_Os08g09210 LOC_Os08g09220
LOC_Os08g09260 LOC_Os08g09270 LOC_Os08g09320 LOC_Os08g09350 LOC_Os08g09360 LOC_Os08g09400 LOC_Os08g09450 LOC_Os08g09640 LOC_Os08g09650 LOC_Os08g09680 LOC_Os08g09715 LOC_Os08g09780 LOC_Os08g09820 LOC_Os08g09830 LOC_Os08g09900 LOC_Os08g09910 LOC_Os08g09920 LOC_Os08g09930 LOC_Os08g09940 LOC_Os08g10010 LOC_Os08g10090 LOC_Os08g10130 LOC_Os08g10150 LOC_Os08g10210 LOC_Os08g10240
LOC_Os08g10244 LOC_Os08g10250 LOC_Os08g10280 LOC_Os08g10360 LOC_Os08g10380 LOC_Os08g10400 LOC_Os08g10410 LOC_Os08g10470 LOC_Os08g10608 LOC_Os08g10620 LOC_Os08g10649 LOC_Os08g10710 LOC_Os08g10730 LOC_Os08g10740 LOC_Os08g10790 LOC_Os08g10890 LOC_Os08g11050 LOC_Os08g11060 LOC_Os08g11170 LOC_Os08g11320 LOC_Os08g11330 LOC_Os08g11410 LOC_Os08g11470 LOC_Os08g11490 LOC_Os08g11520
LOC_Os08g11590 LOC_Os08g11660 LOC_Os08g11760 LOC_Os08g11810 LOC_Os08g11910 LOC_Os08g11920 LOC_Os08g11970 LOC_Os08g12040 LOC_Os08g12080 LOC_Os08g12350 LOC_Os08g12430 LOC_Os08g12590 LOC_Os08g12630 LOC_Os08g12670 LOC_Os08g12680 LOC_Os08g12840 LOC_Os08g12850 LOC_Os08g12960 LOC_Os08g13000 LOC_Os08g13030 LOC_Os08g13060 LOC_Os08g13070 LOC_Os08g13090 LOC_Os08g13110 LOC_Os08g13170
LOC_Os08g13240 LOC_Os08g13250 LOC_Os08g13300 LOC_Os08g13450 LOC_Os08g13490 LOC_Os08g13510 LOC_Os08g13530 LOC_Os08g13580 LOC_Os08g13600 LOC_Os08g13650 LOC_Os08g13690 LOC_Os08g13699 LOC_Os08g13710 LOC_Os08g13730 LOC_Os08g13740 LOC_Os08g13770 LOC_Os08g13850 LOC_Os08g13900 LOC_Os08g13980 LOC_Os08g13990 LOC_Os08g14010 LOC_Os08g14020 LOC_Os08g14050 LOC_Os08g14170 LOC_Os08g14220
LOC_Os08g14250 LOC_Os08g14280 LOC_Os08g14310 LOC_Os08g14370 LOC_Os08g14410 LOC_Os08g14420 LOC_Os08g14490 LOC_Os08g14550 LOC_Os08g14600 LOC_Os08g14650 LOC_Os08g14720 LOC_Os08g14760 LOC_Os08g14790 LOC_Os08g14920 LOC_Os08g14970 LOC_Os08g15000 LOC_Os08g15070 LOC_Os08g15080 LOC_Os08g15090 LOC_Os08g15170 LOC_Os08g15220 LOC_Os08g15230 LOC_Os08g15340 LOC_Os08g15370 LOC_Os08g15420
LOC_Os08g15430 LOC_Os08g15444 LOC_Os08g15450 LOC_Os08g15490 LOC_Os08g15600 LOC_Os08g15620 LOC_Os08g15660 LOC_Os08g15790 LOC_Os08g15830 LOC_Os08g15860 LOC_Os08g15920 LOC_Os08g15960 LOC_Os08g15970 LOC_Os08g16090 LOC_Os08g16130 LOC_Os08g16150 LOC_Os08g16170 LOC_Os08g16350 LOC_Os08g16410 LOC_Os08g16420 LOC_Os08g16470 LOC_Os08g16570 LOC_Os08g16610 LOC_Os08g16630 LOC_Os08g16670
LOC_Os08g16680 LOC_Os08g16700 LOC_Os08g16720 LOC_Os08g16730 LOC_Os08g16740 LOC_Os08g16780 LOC_Os08g16800 LOC_Os08g16840 LOC_Os08g16850 LOC_Os08g16910 LOC_Os08g16950 LOC_Os08g17000 LOC_Os08g17010 LOC_Os08g17050 LOC_Os08g17060 LOC_Os08g17080 LOC_Os08g17110 LOC_Os08g17130 LOC_Os08g17170 LOC_Os08g17220 LOC_Os08g17270 LOC_Os08g17294 LOC_Os08g17320 LOC_Os08g17350 LOC_Os08g17390
LOC_Os08g17430 LOC_Os08g17450 LOC_Os08g17620 LOC_Os08g17630 LOC_Os08g17670 LOC_Os08g17680 LOC_Os08g17770 LOC_Os08g17870 LOC_Os08g17900 LOC_Os08g17920 LOC_Os08g17950 LOC_Os08g17990 LOC_Os08g18030 LOC_Os08g18044 LOC_Os08g18060 LOC_Os08g18070 LOC_Os08g18079 LOC_Os08g18110 LOC_Os08g18140 LOC_Os08g18860 LOC_Os08g18870 LOC_Os08g18894 LOC_Os08g18900 LOC_Os08g18910 LOC_Os08g18960
LOC_Os08g18970 LOC_Os08g19000 LOC_Os08g19105 LOC_Os08g19230 LOC_Os08g19240 LOC_Os08g19270 LOC_Os08g19310 LOC_Os08g19320 LOC_Os08g19330 LOC_Os08g19340 LOC_Os08g19410 LOC_Os08g19550 LOC_Os08g19610 LOC_Os08g19660 LOC_Os08g19790 LOC_Os08g19810 LOC_Os08g19820 LOC_Os08g19850 LOC_Os08g19880 LOC_Os08g19930 LOC_Os08g20020 LOC_Os08g20100 LOC_Os08g20120 LOC_Os08g20280 LOC_Os08g20300
LOC_Os08g20359 LOC_Os08g20379 LOC_Os08g20420 LOC_Os08g20492 LOC_Os08g20610 LOC_Os08g20630 LOC_Os08g20636 LOC_Os08g20644 LOC_Os08g20750 LOC_Os08g20937 LOC_Os08g21180 LOC_Os08g21280 LOC_Os08g21360 LOC_Os08g21370 LOC_Os08g21380 LOC_Os08g21450 LOC_Os08g21541 LOC_Os08g21554 LOC_Os08g21710 LOC_Os08g21770 LOC_Os08g21869 LOC_Os08g21890 LOC_Os08g21900 LOC_Os08g21920 LOC_Os08g21940
LOC_Os08g21990 LOC_Os08g22012 LOC_Os08g22018 LOC_Os08g22020 LOC_Os08g22036 LOC_Os08g22054 LOC_Os08g22130 LOC_Os08g22284 LOC_Os08g22300 LOC_Os08g22330 LOC_Os08g22354 LOC_Os08g22400 LOC_Os08g22550 LOC_Os08g22560 LOC_Os08g22600 LOC_Os08g22680 LOC_Os08g22852 LOC_Os08g22930 LOC_Os08g22950 LOC_Os08g22980 LOC_Os08g23030 LOC_Os08g23060 LOC_Os08g23100 LOC_Os08g23110 LOC_Os08g23140
LOC_Os08g23150 LOC_Os08g23160 LOC_Os08g23189 LOC_Os08g23220 LOC_Os08g23240 LOC_Os08g23350 LOC_Os08g23370 LOC_Os08g23460 LOC_Os08g23550 LOC_Os08g23580 LOC_Os08g23600 LOC_Os08g23670 LOC_Os08g23680 LOC_Os08g23690 LOC_Os08g23730 LOC_Os08g23740 LOC_Os08g23780 LOC_Os08g23820 LOC_Os08g23829 LOC_Os08g23849 LOC_Os08g23880 LOC_Os08g23900 LOC_Os08g23910 LOC_Os08g23960 LOC_Os08g23980
LOC_Os08g24090 LOC_Os08g24110 LOC_Os08g24140 LOC_Os08g24150 LOC_Os08g24160 LOC_Os08g24182 LOC_Os08g24330 LOC_Os08g24360 LOC_Os08g24370 LOC_Os08g24434 LOC_Os08g24500 LOC_Os08g24510 LOC_Os08g24550 LOC_Os08g24700 LOC_Os08g24740 LOC_Os08g24760 LOC_Os08g25040 LOC_Os08g25060 LOC_Os08g25080 LOC_Os08g25090 LOC_Os08g25100 LOC_Os08g25230 LOC_Os08g25280 LOC_Os08g25340 LOC_Os08g25360
LOC_Os08g25380 LOC_Os08g25390 LOC_Os08g25410 LOC_Os08g25430 LOC_Os08g25450 LOC_Os08g25460 LOC_Os08g25470 LOC_Os08g25560 LOC_Os08g25670 LOC_Os08g25700 LOC_Os08g25710 LOC_Os08g25830 LOC_Os08g25864 LOC_Os08g25870 LOC_Os08g26030 LOC_Os08g26080 LOC_Os08g26160 LOC_Os08g26270 LOC_Os08g26280 LOC_Os08g26310 LOC_Os08g26460 LOC_Os08g26470 LOC_Os08g26680 LOC_Os08g26740 LOC_Os08g26810
LOC_Os08g26860 LOC_Os08g26875 LOC_Os08g26920 LOC_Os08g26960 LOC_Os08g27060 LOC_Os08g27070 LOC_Os08g27090 LOC_Os08g27100 LOC_Os08g27140 LOC_Os08g27190 LOC_Os08g27240 LOC_Os08g27250 LOC_Os08g27260 LOC_Os08g27290 LOC_Os08g27330 LOC_Os08g27370 LOC_Os08g27390 LOC_Os08g27410 LOC_Os08g27440 LOC_Os08g27630 LOC_Os08g27660 LOC_Os08g27674 LOC_Os08g27710 LOC_Os08g27759 LOC_Os08g27790
LOC_Os08g27824 LOC_Os08g27940 LOC_Os08g27950 LOC_Os08g27970 LOC_Os08g28030 LOC_Os08g28050 LOC_Os08g28090 LOC_Os08g28120 LOC_Os08g28180 LOC_Os08g28190 LOC_Os08g28200 LOC_Os08g28300 LOC_Os08g28450 LOC_Os08g28510 LOC_Os08g28580 LOC_Os08g28690 LOC_Os08g28710 LOC_Os08g28740 LOC_Os08g28780 LOC_Os08g28810 LOC_Os08g28870 LOC_Os08g28880 LOC_Os08g28890 LOC_Os08g28980 LOC_Os08g29150
LOC_Os08g29310 LOC_Os08g29320 LOC_Os08g29340 LOC_Os08g29370 LOC_Os08g29390 LOC_Os08g29430 LOC_Os08g29480 LOC_Os08g29560 LOC_Os08g29650 LOC_Os08g29669 LOC_Os08g29680 LOC_Os08g29690 LOC_Os08g29740 LOC_Os08g29790 LOC_Os08g29854 LOC_Os08g29900 LOC_Os08g29950 LOC_Os08g30180 LOC_Os08g30230 LOC_Os08g30240 LOC_Os08g30290 LOC_Os08g30300 LOC_Os08g30360 LOC_Os08g30430 LOC_Os08g30460
LOC_Os08g30500 LOC_Os08g30560 LOC_Os08g30620 LOC_Os08g30634 LOC_Os08g30690 LOC_Os08g30770 LOC_Os08g30810 LOC_Os08g30830 LOC_Os08g30870 LOC_Os08g30910 LOC_Os08g30930 LOC_Os08g30980 LOC_Os08g31010 LOC_Os08g31070 LOC_Os08g31080 LOC_Os08g31110 LOC_Os08g31180 LOC_Os08g31190 LOC_Os08g31200 LOC_Os08g31210 LOC_Os08g31260 LOC_Os08g31270 LOC_Os08g31300 LOC_Os08g31390 LOC_Os08g31430
LOC_Os08g31450 LOC_Os08g31460 LOC_Os08g31520 LOC_Os08g31550 LOC_Os08g31590 LOC_Os08g31600 LOC_Os08g31630 LOC_Os08g31700 LOC_Os08g31730 LOC_Os08g31740 LOC_Os08g31769 LOC_Os08g31800 LOC_Os08g31810 LOC_Os08g31814 LOC_Os08g31840 LOC_Os08g31860 LOC_Os08g31900 LOC_Os08g31930 LOC_Os08g31950 LOC_Os08g31970 LOC_Os08g31990 LOC_Os08g32060 LOC_Os08g32070 LOC_Os08g32090 LOC_Os08g32110
LOC_Os08g32130 LOC_Os08g32290 LOC_Os08g32310 LOC_Os08g32350 LOC_Os08g32360 LOC_Os08g32370 LOC_Os08g32380 LOC_Os08g32390 LOC_Os08g32400 LOC_Os08g32410 LOC_Os08g32430 LOC_Os08g32540 LOC_Os08g32550 LOC_Os08g32560 LOC_Os08g32570 LOC_Os08g32600 LOC_Os08g32610 LOC_Os08g32690 LOC_Os08g32710 LOC_Os08g32720 LOC_Os08g32730 LOC_Os08g32750 LOC_Os08g32780 LOC_Os08g32800 LOC_Os08g32820
LOC_Os08g32840 LOC_Os08g32850 LOC_Os08g32900 LOC_Os08g32990 LOC_Os08g33010 LOC_Os08g33030 LOC_Os08g33090 LOC_Os08g33100 LOC_Os08g33120 LOC_Os08g33140 LOC_Os08g33154 LOC_Os08g33200 LOC_Os08g33300 LOC_Os08g33370 LOC_Os08g33400 LOC_Os08g33440 LOC_Os08g33460 LOC_Os08g33470 LOC_Os08g33540 LOC_Os08g33620 LOC_Os08g33650 LOC_Os08g33700 LOC_Os08g33720 LOC_Os08g33740 LOC_Os08g33800
LOC_Os08g33810 LOC_Os08g33820 LOC_Os08g33880 LOC_Os08g33890 LOC_Os08g33900 LOC_Os08g33920 LOC_Os08g33960 LOC_Os08g34040 LOC_Os08g34130 LOC_Os08g34150 LOC_Os08g34160 LOC_Os08g34270 LOC_Os08g34290 LOC_Os08g34300 LOC_Os08g34310 LOC_Os08g34330 LOC_Os08g34340 LOC_Os08g34370 LOC_Os08g34620 LOC_Os08g34680 LOC_Os08g34690 LOC_Os08g34730 LOC_Os08g34740 LOC_Os08g34750 LOC_Os08g34760
LOC_Os08g34790 LOC_Os08g34820 LOC_Os08g34830 LOC_Os08g34850 LOC_Os08g34910 LOC_Os08g34960 LOC_Os08g34990 LOC_Os08g35050 LOC_Os08g35060 LOC_Os08g35080 LOC_Os08g35120 LOC_Os08g35130 LOC_Os08g35140 LOC_Os08g35150 LOC_Os08g35180 LOC_Os08g35240 LOC_Os08g35460 LOC_Os08g35490 LOC_Os08g35530 LOC_Os08g35550 LOC_Os08g35665 LOC_Os08g35700 LOC_Os08g35730 LOC_Os08g35750 LOC_Os08g35790
LOC_Os08g35800 LOC_Os08g35830 LOC_Os08g35870 LOC_Os08g35880 LOC_Os08g35900 LOC_Os08g35920 LOC_Os08g35930 LOC_Os08g35948 LOC_Os08g35960 LOC_Os08g35970 LOC_Os08g35980 LOC_Os08g36050 LOC_Os08g36090 LOC_Os08g36170 LOC_Os08g36230 LOC_Os08g36270 LOC_Os08g36350 LOC_Os08g36410 LOC_Os08g36550 LOC_Os08g36570 LOC_Os08g36600 LOC_Os08g36660 LOC_Os08g36690 LOC_Os08g36700 LOC_Os08g36774
LOC_Os08g36790 LOC_Os08g36800 LOC_Os08g36810 LOC_Os08g36850 LOC_Os08g36960 LOC_Os08g36994 LOC_Os08g37020 LOC_Os08g37070 LOC_Os08g37080 LOC_Os08g37120 LOC_Os08g37140 LOC_Os08g37240 LOC_Os08g37250 LOC_Os08g37260 LOC_Os08g37270 LOC_Os08g37280 LOC_Os08g37290 LOC_Os08g37310 LOC_Os08g37320 LOC_Os08g37345 LOC_Os08g37380 LOC_Os08g37550 LOC_Os08g37590 LOC_Os08g37605 LOC_Os08g37630
LOC_Os08g37720 LOC_Os08g37750 LOC_Os08g37810 LOC_Os08g37874 LOC_Os08g37904 LOC_Os08g37920 LOC_Os08g37940 LOC_Os08g37950 LOC_Os08g37960 LOC_Os08g38000 LOC_Os08g38110 LOC_Os08g38160 LOC_Os08g38190 LOC_Os08g38330 LOC_Os08g38340 LOC_Os08g38350 LOC_Os08g38360 LOC_Os08g38450 LOC_Os08g38490 LOC_Os08g38500 LOC_Os08g38510 LOC_Os08g38520 LOC_Os08g38570 LOC_Os08g38610 LOC_Os08g38640
LOC_Os08g38670 LOC_Os08g38680 LOC_Os08g38690 LOC_Os08g38720 LOC_Os08g38730 LOC_Os08g38790 LOC_Os08g38860 LOC_Os08g38870 LOC_Os08g38950 LOC_Os08g39000 LOC_Os08g39030 LOC_Os08g39050 LOC_Os08g39070 LOC_Os08g39130 LOC_Os08g39140 LOC_Os08g39174 LOC_Os08g39200 LOC_Os08g39210 LOC_Os08g39230 LOC_Os08g39260 LOC_Os08g39290 LOC_Os08g39320 LOC_Os08g39380 LOC_Os08g39420 LOC_Os08g39440
LOC_Os08g39470 LOC_Os08g39480 LOC_Os08g39490 LOC_Os08g39600 LOC_Os08g39650 LOC_Os08g39670 LOC_Os08g39680 LOC_Os08g39810 LOC_Os08g39830 LOC_Os08g39880 LOC_Os08g39960 LOC_Os08g40000 LOC_Os08g40010 LOC_Os08g40020 LOC_Os08g40030 LOC_Os08g40070 LOC_Os08g40080 LOC_Os08g40100 LOC_Os08g40110 LOC_Os08g40120 LOC_Os08g40140 LOC_Os08g40170 LOC_Os08g40180 LOC_Os08g40200 LOC_Os08g40210
LOC_Os08g40230 LOC_Os08g40240 LOC_Os08g40250 LOC_Os08g40340 LOC_Os08g40350 LOC_Os08g40370 LOC_Os08g40410 LOC_Os08g40555 LOC_Os08g40570 LOC_Os08g40580 LOC_Os08g40610 LOC_Os08g40615 LOC_Os08g40630 LOC_Os08g40670 LOC_Os08g40720 LOC_Os08g40750 LOC_Os08g40780 LOC_Os08g40810 LOC_Os08g40860 LOC_Os08g40890 LOC_Os08g41000 LOC_Os08g41010 LOC_Os08g41040 LOC_Os08g41250 LOC_Os08g41300
LOC_Os08g41350 LOC_Os08g41370 LOC_Os08g41380 LOC_Os08g41410 LOC_Os08g41420 LOC_Os08g41430 LOC_Os08g41590 LOC_Os08g41600 LOC_Os08g41630 LOC_Os08g41680 LOC_Os08g41690 LOC_Os08g41710 LOC_Os08g41740 LOC_Os08g41770 LOC_Os08g41790 LOC_Os08g41810 LOC_Os08g41840 LOC_Os08g41860 LOC_Os08g41910 LOC_Os08g41920 LOC_Os08g41930 LOC_Os08g41940 LOC_Os08g42020 LOC_Os08g42040 LOC_Os08g42110
LOC_Os08g42150 LOC_Os08g42170 LOC_Os08g42240 LOC_Os08g42380 LOC_Os08g42390 LOC_Os08g42430 LOC_Os08g42510 LOC_Os08g42540 LOC_Os08g42550 LOC_Os08g42680 LOC_Os08g42690 LOC_Os08g42760 LOC_Os08g42770 LOC_Os08g42790 LOC_Os08g42820 LOC_Os08g42890 LOC_Os08g42910 LOC_Os08g42920 LOC_Os08g42950 LOC_Os08g43040 LOC_Os08g43080 LOC_Os08g43120 LOC_Os08g43150 LOC_Os08g43200 LOC_Os08g43220
LOC_Os08g43230 LOC_Os08g43300 LOC_Os08g43310 LOC_Os08g43320 LOC_Os08g43360 LOC_Os08g43380 LOC_Os08g43410 LOC_Os08g43430 LOC_Os08g43550 LOC_Os08g43570 LOC_Os08g43580 LOC_Os08g43590 LOC_Os08g43600 LOC_Os08g43630 LOC_Os08g43640 LOC_Os08g43850 LOC_Os08g44015 LOC_Os08g44030 LOC_Os08g44050 LOC_Os08g44080 LOC_Os08g44124 LOC_Os08g44150 LOC_Os08g44190 LOC_Os08g44210 LOC_Os08g44220
LOC_Os08g44240 LOC_Os08g44300 LOC_Os08g44310 LOC_Os08g44330 LOC_Os08g44380 LOC_Os08g44420 LOC_Os08g44440 LOC_Os08g44450 LOC_Os08g44460 LOC_Os08g44480 LOC_Os08g44490 LOC_Os08g44520 LOC_Os08g44530 LOC_Os08g44540 LOC_Os08g44560 LOC_Os08g44610 LOC_Os08g44650 LOC_Os08g44660 LOC_Os08g44740 LOC_Os08g44840 LOC_Os08g44930 LOC_Os08g44960 LOC_Os08g44980 LOC_Os08g45000 LOC_Os08g45010
LOC_Os08g45040 LOC_Os08g45050 LOC_Os08g45080 LOC_Os08g45090 LOC_Os08g45120 LOC_Os08g45130 LOC_Os08g45140 LOC_Os08g45220 LOC_Os08g45230 LOC_Os08g45270 LOC_Os09g01020 LOC_Os09g01050 LOC_Os09g01090 LOC_Os09g01160 LOC_Os09g01280 LOC_Os09g01320 LOC_Os09g01360 LOC_Os09g01410 LOC_Os09g01420 LOC_Os09g01490 LOC_Os09g01500 LOC_Os09g01580 LOC_Os09g01600 LOC_Os09g01610 LOC_Os09g01620
LOC_Os09g01660 LOC_Os09g01670 LOC_Os09g01680 LOC_Os09g01690 LOC_Os09g01720 LOC_Os09g01730 LOC_Os09g01850 LOC_Os09g01900 LOC_Os09g01940 LOC_Os09g02070 LOC_Os09g02120 LOC_Os09g02130 LOC_Os09g02200 LOC_Os09g02230 LOC_Os09g02300 LOC_Os09g02330 LOC_Os09g02370 LOC_Os09g02420 LOC_Os09g02450 LOC_Os09g02490 LOC_Os09g02530 LOC_Os09g02580 LOC_Os09g02630 LOC_Os09g02640 LOC_Os09g02690
LOC_Os09g02710 LOC_Os09g02810 LOC_Os09g02830 LOC_Os09g02840 LOC_Os09g02860 LOC_Os09g02870 LOC_Os09g02890 LOC_Os09g02900 LOC_Os09g03050 LOC_Os09g03110 LOC_Os09g03150 LOC_Os09g03160 LOC_Os09g03210 LOC_Os09g03230 LOC_Os09g03250 LOC_Os09g03300 LOC_Os09g03330 LOC_Os09g03460 LOC_Os09g03480 LOC_Os09g03540 LOC_Os09g03630 LOC_Os09g03640 LOC_Os09g03680 LOC_Os09g03690 LOC_Os09g03780
LOC_Os09g03790 LOC_Os09g03820 LOC_Os09g03850 LOC_Os09g03960 LOC_Os09g03980 LOC_Os09g04060 LOC_Os09g04120 LOC_Os09g04200 LOC_Os09g04250 LOC_Os09g04360 LOC_Os09g04370 LOC_Os09g04380 LOC_Os09g04384 LOC_Os09g04410 LOC_Os09g04450 LOC_Os09g04480 LOC_Os09g04490 LOC_Os09g04500 LOC_Os09g04508 LOC_Os09g04550 LOC_Os09g04560 LOC_Os09g04650 LOC_Os09g04670 LOC_Os09g04710 LOC_Os09g04720
LOC_Os09g04830 LOC_Os09g04910 LOC_Os09g05030 LOC_Os09g05040 LOC_Os09g06310 LOC_Os09g06330 LOC_Os09g06560 LOC_Os09g06634 LOC_Os09g06650 LOC_Os09g06760 LOC_Os09g06810 LOC_Os09g06990 LOC_Os09g07030 LOC_Os09g07040 LOC_Os09g07050 LOC_Os09g07100 LOC_Os09g07120 LOC_Os09g07150 LOC_Os09g07300 LOC_Os09g07330 LOC_Os09g07390 LOC_Os09g07420 LOC_Os09g07440 LOC_Os09g07480 LOC_Os09g07490
LOC_Os09g07530 LOC_Os09g07540 LOC_Os09g07560 LOC_Os09g07570 LOC_Os09g07730 LOC_Os09g07770 LOC_Os09g07780 LOC_Os09g07820 LOC_Os09g07900 LOC_Os09g07920 LOC_Os09g07990 LOC_Os09g08000 LOC_Os09g08060 LOC_Os09g08150 LOC_Os09g08254 LOC_Os09g08330 LOC_Os09g08350 LOC_Os09g08370 LOC_Os09g08430 LOC_Os09g08460 LOC_Os09g08470 LOC_Os09g08520 LOC_Os09g08550 LOC_Os09g08580 LOC_Os09g08590
LOC_Os09g08640 LOC_Os09g08730 LOC_Os09g08760 LOC_Os09g08840 LOC_Os09g08970 LOC_Os09g09010 LOC_Os09g09030 LOC_Os09g09130 LOC_Os09g09210 LOC_Os09g09220 LOC_Os09g09290 LOC_Os09g09310 LOC_Os09g09360 LOC_Os09g09380 LOC_Os09g09450 LOC_Os09g09460 LOC_Os09g09650 LOC_Os09g09790 LOC_Os09g09810 LOC_Os09g09940 LOC_Os09g10000 LOC_Os09g10020 LOC_Os09g10120 LOC_Os09g10140 LOC_Os09g10160
LOC_Os09g10230 LOC_Os09g10240 LOC_Os09g10250 LOC_Os09g10270 LOC_Os09g10280 LOC_Os09g10290 LOC_Os09g10300 LOC_Os09g10360 LOC_Os09g10400 LOC_Os09g10600 LOC_Os09g10610 LOC_Os09g10620 LOC_Os09g10630 LOC_Os09g10670 LOC_Os09g10710 LOC_Os09g10860 LOC_Os09g10880 LOC_Os09g10910 LOC_Os09g10950 LOC_Os09g10960 LOC_Os09g11005 LOC_Os09g11050 LOC_Os09g11090 LOC_Os09g11130 LOC_Os09g11150
LOC_Os09g11180 LOC_Os09g11200 LOC_Os09g11210 LOC_Os09g11240 LOC_Os09g11250 LOC_Os09g11290 LOC_Os09g11300 LOC_Os09g11350 LOC_Os09g11410 LOC_Os09g11440 LOC_Os09g11540 LOC_Os09g11550 LOC_Os09g11700 LOC_Os09g11710 LOC_Os09g11770 LOC_Os09g11800 LOC_Os09g11830 LOC_Os09g11840 LOC_Os09g12050 LOC_Os09g12070 LOC_Os09g12180 LOC_Os09g12210 LOC_Os09g12270 LOC_Os09g12360 LOC_Os09g12390
LOC_Os09g12450 LOC_Os09g12500 LOC_Os09g12510 LOC_Os09g12540 LOC_Os09g12550 LOC_Os09g12580 LOC_Os09g12600 LOC_Os09g12615 LOC_Os09g12620 LOC_Os09g12680 LOC_Os09g12730 LOC_Os09g12810 LOC_Os09g12910 LOC_Os09g12920 LOC_Os09g12950 LOC_Os09g12990 LOC_Os09g13110 LOC_Os09g13130 LOC_Os09g13180 LOC_Os09g13220 LOC_Os09g13230 LOC_Os09g13360 LOC_Os09g13420 LOC_Os09g13490 LOC_Os09g13530
LOC_Os09g13600 LOC_Os09g13680 LOC_Os09g13760 LOC_Os09g13910 LOC_Os09g13970 LOC_Os09g14050 LOC_Os09g14120 LOC_Os09g14170 LOC_Os09g14190 LOC_Os09g14240 LOC_Os09g14260 LOC_Os09g14320 LOC_Os09g14350 LOC_Os09g14400 LOC_Os09g14530 LOC_Os09g14540 LOC_Os09g14550 LOC_Os09g14630 LOC_Os09g14680 LOC_Os09g14690 LOC_Os09g14750 LOC_Os09g14780 LOC_Os09g14880 LOC_Os09g14890 LOC_Os09g15130
LOC_Os09g15150 LOC_Os09g15180 LOC_Os09g15220 LOC_Os09g15250 LOC_Os09g15310 LOC_Os09g15320 LOC_Os09g15389 LOC_Os09g15400 LOC_Os09g15490 LOC_Os09g15510 LOC_Os09g15520 LOC_Os09g15530 LOC_Os09g15540 LOC_Os09g15550 LOC_Os09g15560 LOC_Os09g15590 LOC_Os09g15620 LOC_Os09g15660 LOC_Os09g15680 LOC_Os09g15720 LOC_Os09g15740 LOC_Os09g15750 LOC_Os09g15800 LOC_Os09g15810 LOC_Os09g15830
LOC_Os09g15840 LOC_Os09g15870 LOC_Os09g15880 LOC_Os09g15910 LOC_Os09g15930 LOC_Os09g15970 LOC_Os09g15980 LOC_Os09g16000 LOC_Os09g16070 LOC_Os09g16080 LOC_Os09g16140 LOC_Os09g16150 LOC_Os09g16190 LOC_Os09g16320 LOC_Os09g16330 LOC_Os09g16380 LOC_Os09g16390 LOC_Os09g16420 LOC_Os09g16440 LOC_Os09g16500 LOC_Os09g16610 LOC_Os09g16660 LOC_Os09g16680 LOC_Os09g16710 LOC_Os09g16720
LOC_Os09g16780 LOC_Os09g16870 LOC_Os09g16910 LOC_Os09g16920 LOC_Os09g16940 LOC_Os09g16980 LOC_Os09g16990 LOC_Os09g17040 LOC_Os09g17049 LOC_Os09g17080 LOC_Os09g17120 LOC_Os09g17200 LOC_Os09g17240 LOC_Os09g17260 LOC_Os09g17270 LOC_Os09g17380 LOC_Os09g17440 LOC_Os09g17510 LOC_Os09g17670 LOC_Os09g17680 LOC_Os09g17700 LOC_Os09g17750 LOC_Os09g17780 LOC_Os09g17790 LOC_Os09g17870
LOC_Os09g18040 LOC_Os09g18050 LOC_Os09g18280 LOC_Os09g18320 LOC_Os09g18330 LOC_Os09g18400 LOC_Os09g18450 LOC_Os09g18520 LOC_Os09g18540 LOC_Os09g19136 LOC_Os09g19150 LOC_Os09g19210 LOC_Os09g19380 LOC_Os09g19390 LOC_Os09g19520 LOC_Os09g19540 LOC_Os09g19570 LOC_Os09g19580 LOC_Os09g19640 LOC_Os09g19650 LOC_Os09g19690 LOC_Os09g19700 LOC_Os09g19734 LOC_Os09g19750 LOC_Os09g19780
LOC_Os09g19800 LOC_Os09g19830 LOC_Os09g19850 LOC_Os09g19870 LOC_Os09g19880 LOC_Os09g19900 LOC_Os09g19910 LOC_Os09g19920 LOC_Os09g19940 LOC_Os09g19950 LOC_Os09g19980 LOC_Os09g19990 LOC_Os09g20020 LOC_Os09g20050 LOC_Os09g20210 LOC_Os09g20230 LOC_Os09g20270 LOC_Os09g20300 LOC_Os09g20310 LOC_Os09g20320 LOC_Os09g20340 LOC_Os09g20350 LOC_Os09g20390 LOC_Os09g20400 LOC_Os09g20410
LOC_Os09g20420 LOC_Os09g20470 LOC_Os09g20490 LOC_Os09g20510 LOC_Os09g20520 LOC_Os09g20530 LOC_Os09g20550 LOC_Os09g20560 LOC_Os09g20570 LOC_Os09g20590 LOC_Os09g20600 LOC_Os09g20630 LOC_Os09g20650 LOC_Os09g20700 LOC_Os09g20740 LOC_Os09g20770 LOC_Os09g20790 LOC_Os09g20800 LOC_Os09g20810 LOC_Os09g20820 LOC_Os09g20840 LOC_Os09g20870 LOC_Os09g20890 LOC_Os09g20910 LOC_Os09g20940
LOC_Os09g20960 LOC_Os09g20970 LOC_Os09g21030 LOC_Os09g21040 LOC_Os09g21050 LOC_Os09g21070 LOC_Os09g21090 LOC_Os09g21100 LOC_Os09g21110 LOC_Os09g21120 LOC_Os09g21130 LOC_Os09g21150 LOC_Os09g21160 LOC_Os09g21170 LOC_Os09g21210 LOC_Os09g21240 LOC_Os09g21250 LOC_Os09g21260 LOC_Os09g21270 LOC_Os09g21350 LOC_Os09g21360 LOC_Os09g21410 LOC_Os09g21420 LOC_Os09g21460 LOC_Os09g21480
LOC_Os09g21500 LOC_Os09g21510 LOC_Os09g21540 LOC_Os09g21590 LOC_Os09g21620 LOC_Os09g21630 LOC_Os09g21670 LOC_Os09g21720 LOC_Os09g21780 LOC_Os09g21810 LOC_Os09g21820 LOC_Os09g21860 LOC_Os09g21900 LOC_Os09g21910 LOC_Os09g22020 LOC_Os09g22080 LOC_Os09g22140 LOC_Os09g22320 LOC_Os09g22430 LOC_Os09g22490 LOC_Os09g22500 LOC_Os09g22550 LOC_Os09g23050 LOC_Os09g23170 LOC_Os09g23180
LOC_Os09g23200 LOC_Os09g23260 LOC_Os09g23280 LOC_Os09g23290 LOC_Os09g23370 LOC_Os09g23380 LOC_Os09g23399 LOC_Os09g23410 LOC_Os09g23430 LOC_Os09g23440 LOC_Os09g23460 LOC_Os09g23480 LOC_Os09g23550 LOC_Os09g23570 LOC_Os09g23580 LOC_Os09g23630 LOC_Os09g23650 LOC_Os09g23660 LOC_Os09g23690 LOC_Os09g23700 LOC_Os09g23740 LOC_Os09g23770 LOC_Os09g23820 LOC_Os09g23850 LOC_Os09g23870
LOC_Os09g23894 LOC_Os09g23990 LOC_Os09g24050 LOC_Os09g24130 LOC_Os09g24190 LOC_Os09g24200 LOC_Os09g24240 LOC_Os09g24300 LOC_Os09g24320 LOC_Os09g24440 LOC_Os09g24500 LOC_Os09g24520 LOC_Os09g24550 LOC_Os09g24560 LOC_Os09g24570 LOC_Os09g24610 LOC_Os09g24630 LOC_Os09g24640 LOC_Os09g24660 LOC_Os09g24670 LOC_Os09g24680 LOC_Os09g24690 LOC_Os09g24730 LOC_Os09g24760 LOC_Os09g24770
LOC_Os09g24790 LOC_Os09g24800 LOC_Os09g24850 LOC_Os09g24890 LOC_Os09g24940 LOC_Os09g24954 LOC_Os09g25040 LOC_Os09g25050 LOC_Os09g25080 LOC_Os09g25100 LOC_Os09g25150 LOC_Os09g25160 LOC_Os09g25220 LOC_Os09g25240 LOC_Os09g25260 LOC_Os09g25310 LOC_Os09g25314 LOC_Os09g25370 LOC_Os09g25390 LOC_Os09g25440 LOC_Os09g25470 LOC_Os09g25480 LOC_Os09g25530 LOC_Os09g25580 LOC_Os09g25590
LOC_Os09g25600 LOC_Os09g25620 LOC_Os09g25700 LOC_Os09g25740 LOC_Os09g25770 LOC_Os09g25784 LOC_Os09g25880 LOC_Os09g25900 LOC_Os09g25910 LOC_Os09g25934 LOC_Os09g25945 LOC_Os09g25950 LOC_Os09g26010 LOC_Os09g26050 LOC_Os09g26060 LOC_Os09g26100 LOC_Os09g26110 LOC_Os09g26170 LOC_Os09g26190 LOC_Os09g26230 LOC_Os09g26240 LOC_Os09g26250 LOC_Os09g26270 LOC_Os09g26280 LOC_Os09g26350
LOC_Os09g26360 LOC_Os09g26400 LOC_Os09g26430 LOC_Os09g26470 LOC_Os09g26490 LOC_Os09g26510 LOC_Os09g26540 LOC_Os09g26550 LOC_Os09g26554 LOC_Os09g26580 LOC_Os09g26610 LOC_Os09g26650 LOC_Os09g26670 LOC_Os09g26740 LOC_Os09g26760 LOC_Os09g26780 LOC_Os09g26800 LOC_Os09g26820 LOC_Os09g26900 LOC_Os09g26910 LOC_Os09g26920 LOC_Os09g27040 LOC_Os09g27060 LOC_Os09g27070 LOC_Os09g27090
LOC_Os09g27120 LOC_Os09g27140 LOC_Os09g27180 LOC_Os09g27190 LOC_Os09g27200 LOC_Os09g27210 LOC_Os09g27240 LOC_Os09g27250 LOC_Os09g27270 LOC_Os09g27310 LOC_Os09g27380 LOC_Os09g27390 LOC_Os09g27460 LOC_Os09g27470 LOC_Os09g27540 LOC_Os09g27550 LOC_Os09g27570 LOC_Os09g27610 LOC_Os09g27620 LOC_Os09g27640 LOC_Os09g27690 LOC_Os09g27734 LOC_Os09g27740 LOC_Os09g27850 LOC_Os09g27860
LOC_Os09g27880 LOC_Os09g27900 LOC_Os09g27980 LOC_Os09g28090 LOC_Os09g28150 LOC_Os09g28170 LOC_Os09g28190 LOC_Os09g28250 LOC_Os09g28270 LOC_Os09g28320 LOC_Os09g28340 LOC_Os09g28440 LOC_Os09g28460 LOC_Os09g28470 LOC_Os09g28560 LOC_Os09g28750 LOC_Os09g28760 LOC_Os09g28810 LOC_Os09g28820 LOC_Os09g28850 LOC_Os09g28920 LOC_Os09g28930 LOC_Os09g28940 LOC_Os09g29050 LOC_Os09g29060
LOC_Os09g29080 LOC_Os09g29150 LOC_Os09g29190 LOC_Os09g29270 LOC_Os09g29350 LOC_Os09g29370 LOC_Os09g29380 LOC_Os09g29420 LOC_Os09g29430 LOC_Os09g29570 LOC_Os09g29630 LOC_Os09g29670 LOC_Os09g29680 LOC_Os09g29690 LOC_Os09g29750 LOC_Os09g29760 LOC_Os09g29790 LOC_Os09g29800 LOC_Os09g29850 LOC_Os09g29900 LOC_Os09g29910 LOC_Os09g29940 LOC_Os09g29960 LOC_Os09g29990 LOC_Os09g30050
LOC_Os09g30060 LOC_Os09g30140 LOC_Os09g30160 LOC_Os09g30170 LOC_Os09g30180 LOC_Os09g30190 LOC_Os09g30200 LOC_Os09g30210 LOC_Os09g30290 LOC_Os09g30300 LOC_Os09g30310 LOC_Os09g30330 LOC_Os09g30410 LOC_Os09g30412 LOC_Os09g30466 LOC_Os09g30478 LOC_Os09g31050 LOC_Os09g31060 LOC_Os09g31120 LOC_Os09g31130 LOC_Os09g31140 LOC_Os09g31180 LOC_Os09g31190 LOC_Os09g31210 LOC_Os09g31280
LOC_Os09g31300 LOC_Os09g31310 LOC_Os09g31350 LOC_Os09g31380 LOC_Os09g31434 LOC_Os09g31438 LOC_Os09g31450 LOC_Os09g31462 LOC_Os09g31482 LOC_Os09g31486 LOC_Os09g31490 LOC_Os09g31498 LOC_Os09g31518 LOC_Os09g31522 LOC_Os09g31990 LOC_Os09g32020 LOC_Os09g32025 LOC_Os09g32040 LOC_Os09g32050 LOC_Os09g32070 LOC_Os09g32095 LOC_Os09g32120 LOC_Os09g32130 LOC_Os09g32140 LOC_Os09g32169
LOC_Os09g32190 LOC_Os09g32200 LOC_Os09g32240 LOC_Os09g32250 LOC_Os09g32274 LOC_Os09g32290 LOC_Os09g32300 LOC_Os09g32350 LOC_Os09g32360 LOC_Os09g32370 LOC_Os09g32380 LOC_Os09g32430 LOC_Os09g32440 LOC_Os09g32500 LOC_Os09g32510 LOC_Os09g32520 LOC_Os09g32540 LOC_Os09g32570 LOC_Os09g32590 LOC_Os09g32650 LOC_Os09g32660 LOC_Os09g32690 LOC_Os09g32710 LOC_Os09g32750 LOC_Os09g32800
LOC_Os09g32830 LOC_Os09g32850 LOC_Os09g32860 LOC_Os09g32940 LOC_Os09g32944 LOC_Os09g32948 LOC_Os09g32968 LOC_Os09g32972 LOC_Os09g32976 LOC_Os09g33470 LOC_Os09g33480 LOC_Os09g33540 LOC_Os09g33559 LOC_Os09g33670 LOC_Os09g33710 LOC_Os09g33740 LOC_Os09g33820 LOC_Os09g33830 LOC_Os09g33870 LOC_Os09g33882 LOC_Os09g33920 LOC_Os09g33960 LOC_Os09g33992 LOC_Os09g34000 LOC_Os09g34010
LOC_Os09g34120 LOC_Os09g34130 LOC_Os09g34190 LOC_Os09g34214 LOC_Os09g34240 LOC_Os09g34250 LOC_Os09g34260 LOC_Os09g34330 LOC_Os09g34860 LOC_Os09g34880 LOC_Os09g34910 LOC_Os09g34930 LOC_Os09g34950 LOC_Os09g35000 LOC_Os09g35580 LOC_Os09g35600 LOC_Os09g35620 LOC_Os09g35640 LOC_Os09g35670 LOC_Os09g35690 LOC_Os09g35720 LOC_Os09g35740 LOC_Os09g35770 LOC_Os09g35830 LOC_Os09g35870
LOC_Os09g35900 LOC_Os09g35960 LOC_Os09g35970 LOC_Os09g36000 LOC_Os09g36010 LOC_Os09g36030 LOC_Os09g36050 LOC_Os09g36060 LOC_Os09g36080 LOC_Os09g36090 LOC_Os09g36100 LOC_Os09g36120 LOC_Os09g36180 LOC_Os09g36190 LOC_Os09g36200 LOC_Os09g36230 LOC_Os09g36250 LOC_Os09g36370 LOC_Os09g36420 LOC_Os09g36430 LOC_Os09g36440 LOC_Os09g36460 LOC_Os09g36500 LOC_Os09g36510 LOC_Os09g36530
LOC_Os09g36540 LOC_Os09g36550 LOC_Os09g36590 LOC_Os09g36619 LOC_Os09g36640 LOC_Os09g36650 LOC_Os09g36660 LOC_Os09g36670 LOC_Os09g36690 LOC_Os09g36735 LOC_Os09g36740 LOC_Os09g36760 LOC_Os09g36800 LOC_Os09g36810 LOC_Os09g36820 LOC_Os09g36830 LOC_Os09g36840 LOC_Os09g36860 LOC_Os09g36870 LOC_Os09g36890 LOC_Os09g36900 LOC_Os09g36930 LOC_Os09g36950 LOC_Os09g36982 LOC_Os09g37006
